Tetrahydrofolate biosynthesis in Pyrenophora teres f. teres 0-1

Class: Cofactor biosynthesis. Proteins placed by automatic annotation (unreviewed entries).

Sub-pathway: 4-aminobenzoate from chorismate
Step 1 of 2: aminodeoxychorismate synthase (EC 2.6.1.85). Genes: PTT_15030 (E3RZF5)
  chorismate + L-glutamine = 4-amino-4-deoxychorismate + L-glutamate [RHEA:11672]

Sub-pathway: 7,8-dihydrofolate from 2-amino-4-hydroxy-6-hydroxymethyl-7,8-dihydropteridine diphosphate and 4-aminobenzoate
Step 1 of 2: dihydropteroate synthase (EC 2.5.1.15); 2-amino-4-hydroxy-6-hydroxymethyldihydropteridine diphosphokinase (EC 2.7.6.3); dihydroneopterin aldolase (EC 4.1.2.25). Genes: PTT_18425 (E3S6P5)
  (7,8-dihydropterin-6-yl)methyl diphosphate + 4-aminobenzoate = 7,8-dihydropteroate + diphosphate [RHEA:19949]
  6-hydroxymethyl-7,8-dihydropterin + ATP = (7,8-dihydropterin-6-yl)methyl diphosphate + AMP + H(+) [RHEA:11412]
  7,8-dihydroneopterin = 6-hydroxymethyl-7,8-dihydropterin + glycolaldehyde [RHEA:10540]

Not placed at a step:
Other members. Genes: PTT_15080 (E3RZJ5)
